Putrescine biosynthesis I

Organism: Oryza officinalis
Source: Plant Reactome R-OOF-1119447; GO: obsolete putrescine biosynthetic process from arginine (GO:0033388)

Inferred computationally, by protein orthology, from the curated rice pathway; names of forms and residue numbers follow that pathway's proteins.

Part of: Amine and polyamine biosynthesis

Steps:

Step 1. Arginine decarboxylase
L-Arg -> CO2 + AGM
Location: cytosol
Enzyme or catalyst: OfLcomp8769_c0_seq1, arginine decarboxylase activity (EC 4.1.1.19)
Where:
  L-Arg = L-argininium(1+)
  AGM = agmatinium(2+)
Leads on, in another pathway, to: Agmatine deiminase (in Putrescine biosynthesis II)

Genes (1): OfLcomp8769_c0_seq1